AGORA2 Escherichia coli ERR1203920: Purine synthesis
Organism: Escherichia coli ERR1203920
13 reactions and 12 genes.

- N6-(1,2-Dicarboxyethyl)-AMP <-> AMP + Fumarate in the cytosol. adenylsuccinate lyase (EC 4.3.2.2), encoded by ERR1203920.contigs.RAST.CDS.1346.
- (S)-2-[5-Amino-1-(5-phospho-D-ribosyl)imidazole-4-carboxamido]succinate <-> 5-Amino-1-(5-Phospho-D-ribosyl)imidazole-4-carboxamide + Fumarate in the cytosol. adenylosuccinate lyase (EC 4.3.2.2), encoded by ERR1203920.contigs.RAST.CDS.1346.
- 10-Formyltetrahydrofolate + 5-Amino-1-(5-Phospho-D-ribosyl)imidazole-4-carboxamide <-> 5-Formamido-1-(5-phospho-D-ribosyl)imidazole-4-carboxamide + 5,6,7,8-Tetrahydrofolate in the cytosol. Phosphoribosylaminoimidazolecarboxamide Formyltransferase (EC 2.1.2.3), encoded by ERR1203920.contigs.RAST.CDS.344 and ERR1203920.contigs.RAST.CDS.344.
- H2O + IMP <-> 5-Formamido-1-(5-phospho-D-ribosyl)imidazole-4-carboxamide in the cytosol. IMP Cyclohydrolase (EC 2.1.2.3, 3.5.4.10), encoded by ERR1203920.contigs.RAST.CDS.344 and ERR1203920.contigs.RAST.CDS.344.
- L-glutamine + H2O + 5-Phospho-alpha-D-ribose 1-diphosphate -> L-glutamate + Diphosphate + 5-Phospho-beta-D-ribosylamine in the cytosol. Glutamine Phosphoribosyldiphosphate Amidotransferase (EC 2.4.2.14), encoded by ERR1203920.contigs.RAST.CDS.3381.
- ATP + Glycine + 5-Phospho-beta-D-ribosylamine -> ADP + N1-(5-Phospho-D-ribosyl)glycinamide + H+ + phosphate in the cytosol. phosphoribosylglycinamide synthetase (EC 6.3.4.13), encoded by ERR1203920.contigs.RAST.CDS.343.
- 10-Formyltetrahydrofolate + N1-(5-Phospho-D-ribosyl)glycinamide -> N2-Formyl-N1-(5-phospho-D-ribosyl)glycinamide + H+ + 5,6,7,8-Tetrahydrofolate in the cytosol. phosphoribosylglycinamide formyltransferase, irreversible (EC 2.1.2.2), encoded by ERR1203920.contigs.RAST.CDS.2436.
- ATP + N2-Formyl-N1-(5-phospho-D-ribosyl)glycinamide + L-glutamine + H2O -> ADP + 2-(Formamido)-N1-(5-phospho-D-ribosyl)acetamidine + L-glutamate + H+ + phosphate in the cytosol. Phosphoribosylformylglycinamidine Synthase (EC 6.3.5.3), encoded by ERR1203920.contigs.RAST.CDS.769 and unknown gene and ERR1203920.contigs.RAST.CDS.769.
- ATP + 2-(Formamido)-N1-(5-phospho-D-ribosyl)acetamidine -> ADP + 5-amino-1-(5-phospho-D-ribosyl)imidazole + 2 H+ + phosphate in the cytosol. phosphoribosylaminoimidazole synthase (EC 6.3.3.1), encoded by ERR1203920.contigs.RAST.CDS.2437.
- 5-amino-1-(5-phospho-D-ribosyl)imidazole + ATP + Bicarbonate -> 5-amino-1-(5-phospho-D-ribosyl)imidazole-4-carboxylate + ADP + H+ + phosphate in the cytosol. Phosphoribosylaminoimidazole carboxylase (EC 4.1.1.21), encoded by ERR1203920.contigs.RAST.CDS.4532 and ERR1203920.contigs.RAST.CDS.4531.
- 5-amino-1-(5-phospho-D-ribosyl)imidazole-4-carboxylate + L-aspartate + ATP -> (S)-2-[5-Amino-1-(5-phospho-D-ribosyl)imidazole-4-carboxamido]succinate + ADP + H+ + phosphate in the cytosol. phosphoribosylaminoimidazolesuccinocarboxamide synthase (EC 6.3.2.6), encoded by ERR1203920.contigs.RAST.CDS.2449.
- ATP + Formate + N1-(5-Phospho-D-ribosyl)glycinamide -> ADP + N2-Formyl-N1-(5-phospho-D-ribosyl)glycinamide + H+ + phosphate in the cytosol. GAR transformylase-T (EC 2.1.2.-), encoded by ERR1203920.contigs.RAST.CDS.3841.
- ATP + Inosine -> ADP + H+ + IMP in the cytosol. Insosine Kinase (EC 2.7.1.73), encoded by ERR1203920.contigs.RAST.CDS.4489.

Genes: ERR1203920.contigs.RAST.CDS.1346, ERR1203920.contigs.RAST.CDS.344, ERR1203920.contigs.RAST.CDS.4532, ERR1203920.contigs.RAST.CDS.4531, ERR1203920.contigs.RAST.CDS.2436, ERR1203920.contigs.RAST.CDS.3841, ERR1203920.contigs.RAST.CDS.3381, ERR1203920.contigs.RAST.CDS.4489, ERR1203920.contigs.RAST.CDS.343, ERR1203920.contigs.RAST.CDS.2437, ERR1203920.contigs.RAST.CDS.2449, ERR1203920.contigs.RAST.CDS.769